Glycosaminoglycan biosynthesis - heparan sulfate / heparin - Teleopsis dalmanni (Malaysian stalk-eyed fly)
KEGG pathway tda00534
Organism: Teleopsis dalmanni (Malaysian stalk-eyed fly) (Eukaryotes > Animals > Insects > Diptera)
Projected from a reference pathway through KEGG orthologs, so not all of it need apply to this organism.
Class: Metabolism > Glycan biosynthesis and metabolism

Heparan sulfate (HS) and heparin (Hep) are glycosaminoglycans with repeating disaccharide units that consist of alternating residues of alpha-D-glucosamine (GlcN) and uronic acid, the latter being either beta-D-glucuronic acid (GlcA) or alpha-L-iduronic acid (IdoA). In these sugar residues, sulfation modification may be performed at various positions. Structural studies show that Hep possesses a higher degree of sulfation than HS. The biosynthesis of HS/Hep occurs with the addition of the first GlcNAc residue by EXTL3 glycosyltransferase after completion of tetrasaccharide linkage region attached to serine residue of a core protein. The chain polymeraization is then catalyzed by EXT1 and EXT2 transferases. As the chain polymerizes, HS/Hep undergoes a series of modification reactions including N-deacetylation, N-sulfation, epimerization, and subsequently O-sulfation. As final products of biosynthesis, HS is present in the form of hepran sulfate proteoglycan (HSPG) whereas Hep exists as a sugar chain without a core protein. The proteoglycan families with HS, as well as CS (chondroitin sulfate), DS (dermatan sulfate), and KS (keratan sulfate), are composed of two main types depending on the subcellular locations: cell membrane and extracellular matrix. HS/Hep has been shown to bind to a variety of molecules, such as growth factors, chemokines, morphogens, and extracellular matrix components.

## Glycosaminoglycan biosynthesis, linkage tetrasaccharide (module M00057, complete in this genome)
Step 1: [Protein]-L-serine => (Xyl)1 (Ser)1. UDP-D-xylose + [Protein]-L-serine <=> UDP + G00154 (R05925, EC 2.4.2.26). Catalysed by protein xylosyltransferase: oxt (119666136).
Step 2: (Xyl)1 (Ser)1 => (Gal)1 (Xyl)1 (Ser)1. UDP-D-galactose + G00154 <=> UDP + G00155 (R05926, EC 2.4.1.133). Catalysed by xylosylprotein 4-beta-galactosyltransferase: beta4GalT7 (119682563).
Step 3: (Gal)1 (Xyl)1 (Ser)1 => (Gal)2 (Xyl)1 (Ser)1. UDP-D-galactose + G00155 <=> UDP + G00156 (R05927, EC 2.4.1.134). Catalysed by galactosylxylosylprotein 3-beta-galactosyltransferase: beta3GalTII (119687357).
Step 4: (Gal)2 (Xyl)1 (Ser)1 => (Gal)2 (GlcA)1 (Xyl)1 (Ser)1. UDP-D-glucuronate + G00156 <=> UDP + G00157 (R05928, EC 2.4.1.135). Catalysed by galactosylgalactosylxylosylprotein 3-beta-glucuronosyltransferase 3: GlcAT-I (119670011).

## Glycosaminoglycan biosynthesis, heparan sulfate backbone (module M00059, complete in this genome)
Step 1: (Gal)2 (GlcA)1 (Xyl)1 (Ser)1 => (Gal)2 (GlcA)1 (GlcNAc)1 (Xyl)1 (Ser)1. UDP-N-acetyl-D-glucosamine + G00157 <=> UDP + G00162 (R05930, EC 2.4.1.223). Catalysed by alpha-1,4-N-acetylglucosaminyltransferase EXTL3: botv (119679817).
Step 2: (Gal)2 (GlcA)1 (GlcNAc)1 (Xyl)1 (Ser)1 => (Gal)2 (GlcA)2 (GlcNAc)1 (Xyl)1 (Ser)1. UDP-D-glucuronate + G00162 <=> UDP + G00163 (R05935, EC 2.4.1.225). Catalysed by glucuronyl/N-acetylglucosaminyl transferase EXT1: 119678265, ttv (119686355); glucuronyl/N-acetylglucosaminyl transferase EXT2: sotv (119675557).
Step 3: (Gal)2 (GlcA)2 (GlcNAc)1 (Xyl)1 (Ser)1 => (Gal)2 (GlcA)2 (GlcNAc)2 (Xyl)1 (Ser)1. UDP-N-acetyl-D-glucosamine + G00163 <=> UDP + G00164 (R05936, EC 2.4.1.224). Catalysed by alpha-1,4-N-acetylglucosaminyltransferase EXTL3: botv.

## Further reactions
- G00164 + UDP-D-glucuronate <=> G00165 + UDP (R10138, EC 2.4.1.225). Catalysed by glucuronyl/N-acetylglucosaminyl transferase EXT1: 119678265, ttv; glucuronyl/N-acetylglucosaminyl transferase EXT2: sotv.
- G00165 + UDP-N-acetyl-D-glucosamine <=> G13062 + UDP (R10139, EC 2.4.1.224). Catalysed by glucuronyl/N-acetylglucosaminyl transferase EXT1: 119678265, ttv; glucuronyl/N-acetylglucosaminyl transferase EXT2: sotv.

## Other genes on the map
- sfl (119668038): bifunctional heparan sulfate N-deacetylase/N-sulfotransferase [K02577; EC 3.5.1.-, 2.8.2.8]
- Hsepi (119680919): D-glucuronyl C5-epimerase B [K01793; EC 5.1.3.17]
- Hs2st (119661979): heparin sulfate O-sulfotransferase [K02513; EC 2.8.2.-]
- 119661981: heparin sulfate O-sulfotransferase-like [K02513; EC 2.8.2.-]
- Hs6st (119675962): uncharacterized protein LOC119675962 [K02514; EC 2.8.2.-]
- Hs3st-B (119673112): heparan sulfate glucosamine 3-O-sulfotransferase 6 [K07809; EC 2.8.2.30]
- 119676955: uncharacterized protein LOC119676955 [K08104; EC 2.8.2.23]
- Hs3st-A (119676956): heparan sulfate glucosamine 3-O-sulfotransferase 5 [K08104; EC 2.8.2.23]

## Modules complete in this genome
- Glycosaminoglycan biosynthesis, linkage tetrasaccharide (M00057)
- Glycosaminoglycan biosynthesis, heparan sulfate backbone (M00059)
